A KEGG organism pathway
Organism: Streptomyces globosus (Prokaryotes > Bacteria > Actinomycetota > Streptomyces)
The steps and any description are KEGG's general ones. This genome's genes are matched to them by orthology.

[Reaction sequence 1 (genes listed for only part of it)]
1) Geranylgeranyl diphosphate => Prephytoene diphosphate. 2 Geranylgeranyl diphosphate <=> Diphosphate + Prephytoene diphosphate (R02065, EC 2.5.1.32). Catalysed by 15-cis-phytoene synthase: hpnD (C0216_10730), C0216_13445, C0216_14710.
2) Prephytoene diphosphate => 15-cis-Phytoene. Prephytoene diphosphate <=> Diphosphate + 15-cis-Phytoene (R04218, EC 2.5.1.32). Catalysed by 15-cis-phytoene synthase: hpnD, C0216_13445, C0216_14710.
3) 15-cis-Phytoene => 15,9'-dicis-Phytofluene. Reaction R09653. No gene is listed for this step.
4) 15,9'-dicis-Phytofluene => 9,15,9'-tricis-zeta-Carotene. Reaction R09654. No gene is listed for this step.
5) 9,15,9'-tricis-zeta-Carotene => 9,9'-dicis-zeta-Carotene. Reaction R09655. No gene is listed for this step.
6) 9,9'-dicis-zeta-Carotene => 7,9,9'-tricis-Neurosporene. Reaction R09656. No gene is listed for this step.
7) 7,9,9'-tricis-Neurosporene => 7,9,7',9'-tetracis-Lycopene. Reaction R09658. No gene is listed for this step.
8) 7,9,7',9'-tetracis-Lycopene => Lycopene. Reaction R07512. No gene is listed for this step.
9) From the product of step 2: 15-cis-Phytoene => all-trans-Phytofluene. 15-cis-Phytoene + Acceptor <=> all-trans-Phytofluene + Reduced acceptor (R09692, EC 1.3.99.28, 1.3.99.29, 1.3.99.31). Catalysed by phytoene desaturase: C0216_14705.
10) all-trans-Phytofluene => all-trans-zeta-Carotene. all-trans-Phytofluene + Acceptor <=> all-trans-zeta-Carotene + Reduced acceptor (R04787, EC 1.3.99.28, 1.3.99.29, 1.3.99.31). Catalysed by phytoene desaturase: C0216_14705.
11) all-trans-zeta-Carotene => all-trans-Neurosporene. all-trans-zeta-Carotene + Reduced acceptor + Oxygen <=> all-trans-Neurosporene + 2 H2O + Acceptor (R04798, EC 1.3.99.26, 1.3.99.28, 1.3.99.31). Catalysed by phytoene desaturase: C0216_14705.
12) all-trans-Neurosporene => Lycopene. all-trans-Neurosporene + Reduced acceptor + Oxygen <=> Lycopene + Acceptor + 2 H2O (R04800, EC 1.3.99.26, 1.3.99.31). Catalysed by phytoene desaturase: C0216_14705.

[Reaction sequence 2 (genes listed for only part of it)]
1) Lycopene <=> gamma-Carotene (R05341, EC 5.5.1.19). Catalysed by lycopene beta-cyclase: C0216_14730.
2) gamma-Carotene <=> beta-Carotene (R03824, EC 5.5.1.19). Catalysed by lycopene beta-cyclase: C0216_14730.
3) beta-Carotene => beta-Cryptoxanthin. Reaction R07558. No gene is listed for this step.
4) beta-Cryptoxanthin => Zeaxanthin. Reaction R07559. No gene is listed for this step.

[Further reactions]
delta-Carotene <=> alpha-Carotene (R06962, EC 5.5.1.19). Catalysed by lycopene beta-cyclase: C0216_14730.
Prephytoene diphosphate => 15-cis-Phytoene. Prephytoene diphosphate <=> all-trans-Phytoene + Diphosphate (R07270, EC 2.5.1.32). Catalysed by 15-cis-phytoene synthase: hpnD, C0216_13445, C0216_14710.
all-trans-Neurosporene <=> beta-Zeacarotene (R04801, EC 5.5.1.19). Catalysed by lycopene beta-cyclase: C0216_14730.
beta-Zeacarotene <=> 7,8-Dihydro-beta-carotene (R07856, EC 5.5.1.19). Catalysed by lycopene beta-cyclase: C0216_14730.
gamma-Carotene => Chlorobactene. gamma-Carotene + 2 Acceptor <=> Chlorobactene + 2 Reduced acceptor (R07541, EC 1.3.99.39). Catalysed by carotenoid phi-ring synthase / carotenoid chi-ring synthase: C0216_14720.
beta-Carotene => beta-Isorenieratene. beta-Carotene + 2 Acceptor <=> beta-Isorenieratene + 2 Reduced acceptor (R07857, EC 1.3.99.39). Catalysed by carotenoid phi-ring synthase / carotenoid chi-ring synthase: C0216_14720.
beta-Isorenieratene => Isorenieratene. beta-Isorenieratene + 2 Acceptor <=> Isorenieratene + 2 Reduced acceptor (R07858, EC 1.3.99.39). Catalysed by carotenoid phi-ring synthase / carotenoid chi-ring synthase: C0216_14720.

The pathway described above: Carotenoid biosynthesis - Streptomyces globosus
KEGG pathway sgz00906
Class: Metabolism > Metabolism of terpenoids and polyketides

[Modules complete in this genome]
Lycopene biosynthesis, geranylgeranyl-PP => lycopene (M00097)
